Organism: Halobacillus salinus. Proteins placed by automatic annotation (unreviewed entries).

Sub-pathway: phenylpyruvate from prephenate
Step 1 of 1: prephenate dehydratase (EC 4.2.1.51). Genes: pheA (E4663_04020, A0A4Z0H1A2)
  prephenate + H(+) = 3-phenylpyruvate + CO2 + H2O [RHEA:21648]

Pathway: L-phenylalanine biosynthesis (amino-acid biosynthesis) in Halobacillus salinus.
